Fatty acid biosynthesis in Kaustia mangrovi

Class: Lipid metabolism. Proteins placed by automatic annotation (unreviewed entries).

Member: enoyl-[acyl-carrier-protein] reductase (NADH) (EC 1.3.1.9). Genes: fabI (HW532_04720, A0A7S8C2D2), fabI (HW532_12515, A0A7S8C8H3)
  a 2,3-saturated acyl-[ACP] + NAD(+) = a (2E)-enoyl-[ACP] + NADH + H(+) [RHEA:10240]
Member: beta-ketoacyl-[acyl-carrier-protein] synthase III (EC 2.3.1.180). Genes: fabH (HW532_21010, A0A7S8C845)
  malonyl-[ACP] + acetyl-CoA + H(+) = 3-oxobutanoyl-[ACP] + CO2 + CoA [RHEA:12080]
Member: 3-hydroxyacyl-[acyl-carrier-protein] dehydratase (EC 4.2.1.59); trans-2-decenoyl-[acyl-carrier-protein] isomerase (EC 5.3.3.14). Genes: fabA (HW532_12525, A0A7S8C4W1)
  a (3R)-hydroxyacyl-[ACP] = a (2E)-enoyl-[ACP] + H2O [RHEA:13097]
  (3R)-hydroxydecanoyl-[ACP] = (2E)-decenoyl-[ACP] + H2O [RHEA:41860]
  (2E)-decenoyl-[ACP] = (3Z)-decenoyl-[ACP] [RHEA:23568]
Member: 3-oxoacyl-[acyl-carrier-protein] reductase (EC 1.1.1.100). Genes: fabG (HW532_19505, A0A7S8C786)
  a (3R)-hydroxyacyl-[ACP] + NADP(+) = a 3-oxoacyl-[ACP] + NADPH + H(+) [RHEA:17397]
Member: beta-ketoacyl-[acyl-carrier-protein] synthase I (EC 2.3.1.41); beta-ketoacyl-[acyl-carrier-protein] synthase II (EC 2.3.1.179). Genes: fabF (HW532_19515, A0A7S8HDD5)
  a fatty acyl-[ACP] + malonyl-[ACP] + H(+) = a 3-oxoacyl-[ACP] + holo-[ACP] + CO2 [RHEA:22836]
  (9Z)-hexadecenoyl-[ACP] + malonyl-[ACP] + H(+) = 3-oxo-(11Z)-octadecenoyl-[ACP] + holo-[ACP] + CO2 [RHEA:55040]
Other members. Genes: acpP (HW532_19510, A0A7S8C789), HW532_19785 (A0A7S8HDE9)
